Coenzyme metabolism > tetrahydrofolate metabolism
Zoysia japonica ssp. nagirizaki, MapMan bin assignment (PLAZA 5.0)

Identifier: 7.5
Parent bin: Coenzyme metabolism
Child terms with annotated genes: Coenzyme metabolism > tetrahydrofolate metabolism > p-aminobenzoate biosynthesis (3); Coenzyme metabolism > tetrahydrofolate metabolism > pterin biosynthesis (1); Coenzyme metabolism > tetrahydrofolate metabolism > bifunctional dihydropterin diphosphokinase and dihydropteroate synthase (2); Coenzyme metabolism > tetrahydrofolate metabolism > dihydrofolate synthetase (1); Coenzyme metabolism > tetrahydrofolate metabolism > folyl-polyglutamate synthetase (1); Coenzyme metabolism > tetrahydrofolate metabolism > tetrahydrofolate (THF) interconversions (10); Coenzyme metabolism > tetrahydrofolate metabolism > gamma-glutamyl hydrolase (GGH) (1); Coenzyme metabolism > tetrahydrofolate metabolism > tetrahydrofolate deformylase (PURU) (1)

Coenzyme metabolism > tetrahydrofolate metabolism > p-aminobenzoate biosynthesis (3):
- Zjn_sc00016.1.g01460.1.sm.mk
- Zjn_sc00043.1.g04980.1.sm.mkhc
- Zjn_sc00047.1.g01060.1.sm.mkhc

Coenzyme metabolism > tetrahydrofolate metabolism > pterin biosynthesis (1):
- Zjn_sc00015.1.g07710.1.am.mk

Coenzyme metabolism > tetrahydrofolate metabolism > bifunctional dihydropterin diphosphokinase and dihydropteroate synthase (2):
Zjn_sc00001.1.g03530.1.sm.mk, Zjn_sc00044.1.g01920.1.cf.mkhc

Coenzyme metabolism > tetrahydrofolate metabolism > dihydrofolate synthetase (1):
Zjn_sc00088.1.g00680.1.sm.mkhc

Coenzyme metabolism > tetrahydrofolate metabolism > folyl-polyglutamate synthetase (1):
Zjn_sc00092.1.g01510.1.am.mkhc

Coenzyme metabolism > tetrahydrofolate metabolism > tetrahydrofolate (THF) interconversions (10):
Zjn_sc00008.1.g09970.1.sm.mkhc, Zjn_sc00013.1.g08190.1.am.mkhc, Zjn_sc00014.1.g08290.1.sm.mkhc, Zjn_sc00018.1.g04140.1.sm.mkhc, Zjn_sc00024.1.g00870.1.sm.mkhc, Zjn_sc00039.1.g01710.1.sm.mkhc, Zjn_sc00039.1.g05510.1.am.mkhc, Zjn_sc00097.1.g01040.1.sm.mk, Zjn_sc00152.1.g00700.1.sm.mkhc, Zjn_sc00155.1.g00800.1.am.mkhc

Coenzyme metabolism > tetrahydrofolate metabolism > gamma-glutamyl hydrolase (GGH) (1):
Zjn_sc00027.1.g04330.1.sm.mkhc

Coenzyme metabolism > tetrahydrofolate metabolism > tetrahydrofolate deformylase (PURU) (1):
Zjn_sc00078.1.g00510.1.sm.mkhc
